Organism: Salvia bowleyana
Source: MapMan bin assignment (PLAZA 5.0)

Genes assigned to this bin (11):
SalBow2G0699, SalBow2G1758, SalBow2G2765, SalBow6G2307, SalBow7G2185, SalBow7G2988, SalBow7G4302, SalBow7G4484, SalBow8G1363, SalBow8G3181, SalBow8G3663

MapMan bin: Vesicle trafficking > post-Golgi trafficking > clathrin coated vesicle (CCV) machinery > CCV accessory factor activities > clathrin uncoating protein (AUL)
Identifier: 22.3.1.8.4
Parent bin: Vesicle trafficking > post-Golgi trafficking > clathrin coated vesicle (CCV) machinery > CCV accessory factor activities
